Trehalose biosynthesis in Micromonas pusilla CCMP1545

Class: Glycan biosynthesis. Proteins placed by automatic annotation (unreviewed entries).

Member: trehalose-phosphatase (EC 3.1.3.12). Genes: MICPUCDRAFT_53489 (C1N6Y8)
  alpha,alpha-trehalose 6-phosphate + H2O = alpha,alpha-trehalose + phosphate [RHEA:23420]
